One subsystem of EMBL GEMs Rhodococcus fascians A44A A44a, a genome-scale metabolic model of Rhodococcus fascians A44A A44a: 3 reactions and 5 genes.
The model file names no subsystems; reactions are grouped by the subsystem or pathway that their identifiers have in BiGG, VMH, KEGG or MetaCyc, so a group may be only a fragment of its pathway.

1. Glycolate oxidase, EC 1.1.3.15
   Glycolate + O2 -> Glyoxylate + Hydrogen peroxide  (cytosol)
   Genes: WP_020112309.1 or WP_020113120.1

2. Glyoxylate oxidase
   Glyoxylate + H2O + Nicotinamide adenine dinucleotide -> 2 H+ + Nicotinamide adenine dinucleotide - reduced + Oxalate  (cytosol)
   Genes: WP_019663520.1 or WP_037183249.1

3. Glycine oxidase, EC 1.4.3.19, 1.4.3.3
   Glycine + H2O + O2 -> Glyoxylate + Hydrogen peroxide + Ammonium  (cytosol)
   Genes: WP_037143572.1

Genes: WP_019663520.1, WP_037183249.1, WP_020112309.1, WP_020113120.1, WP_037143572.1

Subsystem: Glyoxylate and dicarboxylate metabolism